Cholesterol metabolism in Anabas testudineus

Class: Steroid metabolism. Proteins placed by automatic annotation (unreviewed entries).

Member: galactosylceramidase (EC 3.2.1.46); glucosylceramidase (EC 3.2.1.45). Genes: GBA (A0A7N6FGY7)
  a beta-D-galactosyl-(1<->1')-N-acylsphing-4-enine + H2O = D-galactose + an N-acylsphing-4-enine [RHEA:14297]
  cholesteryl 3-beta-D-glucoside + H2O = cholesterol + D-glucose [RHEA:11956]
  a beta-D-galactosyl-(1<->1')-N-acylsphing-4-enine + cholesterol = cholesteryl 3-beta-D-galactoside + an N-acylsphing-4-enine [RHEA:70235]
  1-(beta-D-galactosyl)-N-dodecanoylsphing-4-enine + cholesterol = cholesteryl 3-beta-D-galactoside + N-dodecanoylsphing-4-enine [RHEA:70255]
  beta-D-glucosyl-N-(9Z-octadecenoyl)-sphing-4E-enine + cholesterol = N-(9Z-octadecenoyl)-sphing-4-enine + cholesteryl 3-beta-D-glucoside [RHEA:58324]
  a beta-D-glucosyl-(1<->1')-N-acylsphing-4-enine + H2O = an N-acylsphing-4-enine + D-glucose [RHEA:13269]
  a beta-D-glucosyl-(1<->1')-N-acylsphing-4-enine + cholesterol = cholesteryl 3-beta-D-glucoside + an N-acylsphing-4-enine [RHEA:58264]
  beta-D-glucosyl-N-octanoylsphing-4E-enine + cholesterol = N-octanoylsphing-4-enine + cholesteryl 3-beta-D-glucoside [RHEA:70303]
  beta-D-glucosyl-(1<->1')-N-(15Z-tetracosenoyl)-sphing-4-enine + cholesterol = N-(15Z-tetracosenoyl)-sphing-4-enine + cholesteryl 3-beta-D-glucoside [RHEA:70315]
  a beta-D-xylosyl-(1<->1')-N-acylsphing-4-enine + cholesterol = cholesteryl 3-beta-D-xyloside + an N-acylsphing-4-enine [RHEA:70239]
  beta-D-xylosyl-(1<->1')-N-(9Z-octadecenoyl)-sphing-4-enine + cholesterol = cholesteryl 3-beta-D-xyloside + N-(9Z-octadecenoyl)-sphing-4-enine [RHEA:70251]
  beta-D-glucosyl-N-dodecanoylsphing-4-enine + cholesterol = N-dodecanoylsphing-4-enine + cholesteryl 3-beta-D-glucoside [RHEA:70307]
  beta-D-glucosyl-(1<->1)-N-octadecanoylsphing-4-enine + cholesterol = cholesteryl 3-beta-D-glucoside + N-octadecanoylsphing-4-enine [RHEA:70311]
Member. Genes: STAR (A0A3Q1JFX7)
  cholesterol(in) = cholesterol(out) [RHEA:39747]
Member: adrenodoxin-NADP(+) reductase (EC 1.18.1.6). Genes: FDXR (A0A3Q1HLE6)
  2 reduced [adrenodoxin] + NADP(+) + H(+) = 2 oxidized [adrenodoxin] + NADPH [RHEA:42312]
Member: galactosylceramidase (EC 3.2.1.46); glucosylceramidase (EC 3.2.1.45). Genes: GBA (A0A3Q1JT30)
  beta-D-glucosyl-N-(9Z-octadecenoyl)-sphing-4E-enine + cholesterol = N-(9Z-octadecenoyl)-sphing-4-enine + cholesteryl 3-beta-D-glucoside [RHEA:58324]
  cholesteryl 3-beta-D-glucoside + H2O = cholesterol + D-glucose [RHEA:11956]
  a beta-D-galactosyl-(1<->1')-N-acylsphing-4-enine + H2O = D-galactose + an N-acylsphing-4-enine [RHEA:14297]
  a beta-D-glucosyl-(1<->1')-N-acylsphing-4-enine + cholesterol = cholesteryl 3-beta-D-glucoside + an N-acylsphing-4-enine [RHEA:58264]
  a beta-D-galactosyl-(1<->1')-N-acylsphing-4-enine + cholesterol = cholesteryl 3-beta-D-galactoside + an N-acylsphing-4-enine [RHEA:70235]
  1-(beta-D-galactosyl)-N-dodecanoylsphing-4-enine + cholesterol = cholesteryl 3-beta-D-galactoside + N-dodecanoylsphing-4-enine [RHEA:70255]
  a beta-D-glucosyl-(1<->1')-N-acylsphing-4-enine + H2O = an N-acylsphing-4-enine + D-glucose [RHEA:13269]
  beta-D-glucosyl-N-octanoylsphing-4E-enine + cholesterol = N-octanoylsphing-4-enine + cholesteryl 3-beta-D-glucoside [RHEA:70303]
  beta-D-glucosyl-(1<->1')-N-(15Z-tetracosenoyl)-sphing-4-enine + cholesterol = N-(15Z-tetracosenoyl)-sphing-4-enine + cholesteryl 3-beta-D-glucoside [RHEA:70315]
  a beta-D-xylosyl-(1<->1')-N-acylsphing-4-enine + cholesterol = cholesteryl 3-beta-D-xyloside + an N-acylsphing-4-enine [RHEA:70239]
  beta-D-glucosyl-N-dodecanoylsphing-4-enine + cholesterol = N-dodecanoylsphing-4-enine + cholesteryl 3-beta-D-glucoside [RHEA:70307]
  beta-D-xylosyl-(1<->1')-N-(9Z-octadecenoyl)-sphing-4-enine + cholesterol = cholesteryl 3-beta-D-xyloside + N-(9Z-octadecenoyl)-sphing-4-enine [RHEA:70251]
  beta-D-glucosyl-(1<->1)-N-octadecanoylsphing-4-enine + cholesterol = cholesteryl 3-beta-D-glucoside + N-octadecanoylsphing-4-enine [RHEA:70311]
Member: glucosylceramidase (EC 3.2.1.45); galactosylceramidase (EC 3.2.1.46). Genes: GBA (A0A7N6BCT7)
  beta-D-glucosyl-N-(9Z-octadecenoyl)-sphing-4E-enine + cholesterol = N-(9Z-octadecenoyl)-sphing-4-enine + cholesteryl 3-beta-D-glucoside [RHEA:58324]
  1-(beta-D-galactosyl)-N-dodecanoylsphing-4-enine + cholesterol = cholesteryl 3-beta-D-galactoside + N-dodecanoylsphing-4-enine [RHEA:70255]
  a beta-D-galactosyl-(1<->1')-N-acylsphing-4-enine + cholesterol = cholesteryl 3-beta-D-galactoside + an N-acylsphing-4-enine [RHEA:70235]
  a beta-D-glucosyl-(1<->1')-N-acylsphing-4-enine + cholesterol = cholesteryl 3-beta-D-glucoside + an N-acylsphing-4-enine [RHEA:58264]
  cholesteryl 3-beta-D-glucoside + H2O = cholesterol + D-glucose [RHEA:11956]
  a beta-D-glucosyl-(1<->1')-N-acylsphing-4-enine + H2O = an N-acylsphing-4-enine + D-glucose [RHEA:13269]
  a beta-D-galactosyl-(1<->1')-N-acylsphing-4-enine + H2O = D-galactose + an N-acylsphing-4-enine [RHEA:14297]
  beta-D-glucosyl-N-octanoylsphing-4E-enine + cholesterol = N-octanoylsphing-4-enine + cholesteryl 3-beta-D-glucoside [RHEA:70303]
  beta-D-glucosyl-(1<->1')-N-(15Z-tetracosenoyl)-sphing-4-enine + cholesterol = N-(15Z-tetracosenoyl)-sphing-4-enine + cholesteryl 3-beta-D-glucoside [RHEA:70315]
  beta-D-glucosyl-(1<->1)-N-octadecanoylsphing-4-enine + cholesterol = cholesteryl 3-beta-D-glucoside + N-octadecanoylsphing-4-enine [RHEA:70311]
  beta-D-xylosyl-(1<->1')-N-(9Z-octadecenoyl)-sphing-4-enine + cholesterol = cholesteryl 3-beta-D-xyloside + N-(9Z-octadecenoyl)-sphing-4-enine [RHEA:70251]
  a beta-D-xylosyl-(1<->1')-N-acylsphing-4-enine + cholesterol = cholesteryl 3-beta-D-xyloside + an N-acylsphing-4-enine [RHEA:70239]
  beta-D-glucosyl-N-dodecanoylsphing-4-enine + cholesterol = N-dodecanoylsphing-4-enine + cholesteryl 3-beta-D-glucoside [RHEA:70307]
Member: galactosylceramidase (EC 3.2.1.46); glucosylceramidase (EC 3.2.1.45). Genes: GBA (A0A7N6AUP1)
  a beta-D-galactosyl-(1<->1')-N-acylsphing-4-enine + cholesterol = cholesteryl 3-beta-D-galactoside + an N-acylsphing-4-enine [RHEA:70235]
  a beta-D-galactosyl-(1<->1')-N-acylsphing-4-enine + H2O = D-galactose + an N-acylsphing-4-enine [RHEA:14297]
  1-(beta-D-galactosyl)-N-dodecanoylsphing-4-enine + cholesterol = cholesteryl 3-beta-D-galactoside + N-dodecanoylsphing-4-enine [RHEA:70255]
  beta-D-glucosyl-N-(9Z-octadecenoyl)-sphing-4E-enine + cholesterol = N-(9Z-octadecenoyl)-sphing-4-enine + cholesteryl 3-beta-D-glucoside [RHEA:58324]
  a beta-D-glucosyl-(1<->1')-N-acylsphing-4-enine + cholesterol = cholesteryl 3-beta-D-glucoside + an N-acylsphing-4-enine [RHEA:58264]
  a beta-D-glucosyl-(1<->1')-N-acylsphing-4-enine + H2O = an N-acylsphing-4-enine + D-glucose [RHEA:13269]
  cholesteryl 3-beta-D-glucoside + H2O = cholesterol + D-glucose [RHEA:11956]
  a beta-D-xylosyl-(1<->1')-N-acylsphing-4-enine + cholesterol = cholesteryl 3-beta-D-xyloside + an N-acylsphing-4-enine [RHEA:70239]
  beta-D-xylosyl-(1<->1')-N-(9Z-octadecenoyl)-sphing-4-enine + cholesterol = cholesteryl 3-beta-D-xyloside + N-(9Z-octadecenoyl)-sphing-4-enine [RHEA:70251]
  beta-D-glucosyl-(1<->1)-N-octadecanoylsphing-4-enine + cholesterol = cholesteryl 3-beta-D-glucoside + N-octadecanoylsphing-4-enine [RHEA:70311]
  beta-D-glucosyl-N-dodecanoylsphing-4-enine + cholesterol = N-dodecanoylsphing-4-enine + cholesteryl 3-beta-D-glucoside [RHEA:70307]
  beta-D-glucosyl-N-octanoylsphing-4E-enine + cholesterol = N-octanoylsphing-4-enine + cholesteryl 3-beta-D-glucoside [RHEA:70303]
  beta-D-glucosyl-(1<->1')-N-(15Z-tetracosenoyl)-sphing-4-enine + cholesterol = N-(15Z-tetracosenoyl)-sphing-4-enine + cholesteryl 3-beta-D-glucoside [RHEA:70315]
